Coenzyme A biosynthesis in Sphingobium boeckii

Class: Cofactor biosynthesis. Proteins placed by automatic annotation (unreviewed entries).

Sub-pathway: CoA from (R)-pantothenate
Step 1 of 5: pantothenate kinase (EC 2.7.1.33). Genes: coaX (FHS49_001110, A0A7W9AG97)
  (R)-pantothenate + ATP = (R)-4'-phosphopantothenate + ADP + H(+) [RHEA:16373]
Step 3 of 5: phosphopantothenoylcysteine decarboxylase (EC 4.1.1.36); phosphopantothenate--cysteine ligase (CTP) (EC 6.3.2.5). Genes: coaBC (FHS49_001192, A0A7W9AGF7)
  N-[(R)-4-phosphopantothenoyl]-L-cysteine + H(+) = (R)-4'-phosphopantetheine + CO2 [RHEA:16793]
  (R)-4'-phosphopantothenate + L-cysteine + CTP = N-[(R)-4-phosphopantothenoyl]-L-cysteine + CMP + diphosphate + H(+) [RHEA:19397]
Step 4 of 5: pantetheine-phosphate adenylyltransferase (EC 2.7.7.3). Genes: coaD (FHS49_001798, A0A7W9AHU5)
  (R)-4'-phosphopantetheine + ATP + H(+) = 3'-dephospho-CoA + diphosphate [RHEA:19801]
Step 5 of 5: dephospho-CoA kinase (EC 2.7.1.24). Genes: coaE (FHS49_000077, A0A7W9AEL6)
  3'-dephospho-CoA + ATP = ADP + CoA + H(+) [RHEA:18245]
